Organism: Labrys okinawensis. Proteins placed by automatic annotation (unreviewed entries).

Sub-pathway: succinyl-CoA from propanoyl-CoA
Step 1 of 3: propionyl-CoA carboxylase (EC 6.4.1.3). Genes: C5L14_13835 (A0A2S9QAR9), C5L14_04510 (A0A2S9QGL9)
  propanoyl-CoA + hydrogencarbonate + ATP = (S)-methylmalonyl-CoA + ADP + phosphate + H(+) [RHEA:23720]

Pathway: propanoyl-CoA degradation (metabolic intermediate metabolism) in Labrys okinawensis.
